One subsystem of EMBL GEMs Bacillus coahuilensis m4 4, a genome-scale metabolic model of Bacillus coahuilensis m4 4: 8 reactions and 10 genes.
The model file names no subsystems; reactions are grouped by the subsystem or pathway that their identifiers have in BiGG, VMH, KEGG or MetaCyc, so a group may be only a fragment of its pathway.

1. Calcium transport via ABC system, EC 3.6.3.8
   ATP [cytosol] + H2O [cytosol] + Calcium [extracellular space] -> ADP [cytosol] + Calcium [cytosol] + H+ [cytosol] + Phosphate [cytosol]
   Genes: WP_010170718.1

2. NADPH Quinone Reductase (Ubiquinone-8)
   H+ + Nicotinamide adenine dinucleotide phosphate - reduced + Ubiquinone-8 -> Nicotinamide adenine dinucleotide phosphate + Ubiquinol-8  (cytosol)
   Genes: WP_010175863.1

3. QRr
   H+ + Nicotinamide adenine dinucleotide phosphate - reduced + Ubiquinone -> Nicotinamide adenine dinucleotide phosphate + Ubiquinol  (cytosol)
   Genes: WP_010175807.1

4. Thioredoxin reductase (NADPH), EC 1.8.1.9
   H+ + Nicotinamide adenine dinucleotide phosphate - reduced + Oxidized thioredoxin -> Nicotinamide adenine dinucleotide phosphate + Reduced thioredoxin  (cytosol)
   Genes: WP_010171338.1 or WP_010173062.1 or WP_010174232.1 or WP_010174557.1 or WP_010175349.1 or WP_010175914.1

5. NADH dehydrogenase (menaquinone-8 & 0 protons)
   H+ + Menaquinone 8 + Nicotinamide adenine dinucleotide - reduced -> Menaquinol 8 + Nicotinamide adenine dinucleotide  (cytosol)
   Genes: WP_010175906.1

6. Trithionate Reductase
   Menaquinol 8 [cytosol] + Trithionate [periplasm] -> 4 H+ [cytosol] + Menaquinone 8 [cytosol] + Sulfite [periplasm] + Thiosulfate [periplasm]

7. NADPH Quinone Reductase (Menaquinone-8)
   H+ + Menaquinone 8 + Nicotinamide adenine dinucleotide phosphate - reduced -> Menaquinol 8 + Nicotinamide adenine dinucleotide phosphate  (cytosol)
   Genes: WP_010175906.1

8. Thiosulfate Dehydrogenase ubiquinone 8  periplasm
   Ubiquinol-8 [cytosol] + 2 H+ [periplasm] + Thiosulfate [periplasm] -> 2 H+ [cytosol] + Ubiquinone-8 [cytosol] + Hydrogen sulfide [periplasm] + Sulfite [periplasm]

Genes: WP_010170718.1, WP_010175906.1, WP_010175863.1, WP_010175807.1, WP_010171338.1, WP_010173062.1, WP_010174232.1, WP_010174557.1, WP_010175349.1, WP_010175914.1

Subsystem: Oxidative Phosphorylation